Fatty acid biosynthesis in Salinihabitans flavidus

Class: Lipid metabolism. Proteins placed by automatic annotation (unreviewed entries).

Member: enoyl-[acyl-carrier-protein] reductase (NADH) (EC 1.3.1.9). Genes: SAMN04490248_10828 (A0A1H8R7K0), SAMN04490248_12732 (A0A1H8VC85)
  a 2,3-saturated acyl-[ACP] + NAD(+) = a (2E)-enoyl-[ACP] + NADH + H(+) [RHEA:10240]
Member: beta-ketoacyl-[acyl-carrier-protein] synthase III (EC 2.3.1.180). Genes: fabH (SAMN04490248_10587, A0A1H8PPA5)
  malonyl-[ACP] + acetyl-CoA + H(+) = 3-oxobutanoyl-[ACP] + CO2 + CoA [RHEA:12080]
Member: 3-hydroxyacyl-[acyl-carrier-protein] dehydratase (EC 4.2.1.59). Genes: SAMN04490248_10830 (A0A1H8R8I0)
  a (3R)-hydroxyacyl-[ACP] = a (2E)-enoyl-[ACP] + H2O [RHEA:13097]
Member: 3-oxoacyl-[acyl-carrier-protein] reductase (EC 1.1.1.100). Genes: SAMN04490248_10647 (A0A1H8Q8K4)
  a (3R)-hydroxyacyl-[ACP] + NADP(+) = a 3-oxoacyl-[ACP] + NADPH + H(+) [RHEA:17397]
Member: beta-ketoacyl-[acyl-carrier-protein] synthase I (EC 2.3.1.41); beta-ketoacyl-[acyl-carrier-protein] synthase II (EC 2.3.1.179). Genes: SAMN04490248_10650 (A0A1H8Q7X8)
  a fatty acyl-[ACP] + malonyl-[ACP] + H(+) = a 3-oxoacyl-[ACP] + holo-[ACP] + CO2 [RHEA:22836]
  (9Z)-hexadecenoyl-[ACP] + malonyl-[ACP] + H(+) = 3-oxo-(11Z)-octadecenoyl-[ACP] + holo-[ACP] + CO2 [RHEA:55040]
Other members. Genes: SAMN04490248_102168 (A0A1H8MMU5), acpP (SAMN04490248_10648, A0A1H8Q8N3), SAMN04490248_106136 (A0A1H8QFN1)
